EMBL GEMs Cucumibacter marinus DSM 18995: Central Metabolism
Organism: Cucumibacter marinus DSM 18995
5 reactions and 7 genes.
The model file names no subsystems; reactions are grouped by the subsystem or pathway that their identifiers have in BiGG, VMH, KEGG or MetaCyc, so a group may be only a fragment of its pathway.

reaction | equation | compartment | EC | gene rule | PMID
G3PD: Glycerol-3-phosphate dehydrogenase (FAD) | Flavin adenine dinucleotide oxidized + Glycerol 3-phosphate → Dihydroxyacetone phosphate + Flavin adenine dinucleotide reduced | cytosol | 1.1.99.5 | WP_029041716.1 | -
GHBDHy: Gamma-hydroxybutyrate dehydrogenase (NADPH) | H+ + Nicotinamide adenine dinucleotide phosphate - reduced + Succinic semialdehyde ⇌ Gamma-hydroxybutyrate + Nicotinamide adenine dinucleotide phosphate | cytosol | 1.1.1.-, 1.1.1. | WP_051332500.1 | -
INS2D: Inositol 2-dehydrogenase | Myo-Inositol + Nicotinamide adenine dinucleotide → H+ + Nicotinamide adenine dinucleotide - reduced + 2-Inosose | cytosol | 1.1.1.18 | WP_029040270.1 or WP_029041447.1 | -
OCOAT1: 3-oxoacid CoA-transferase (Succinyl-CoA: acetoacetate) | Acetoacetate + Succinyl-CoA → Acetoacetyl-CoA + Succinate | cytosol | 2.8.3.5 | WP_029040792.1 and WP_029040793.1 | -
PPDK: Pyruvate,phosphate dikinase. | ATP + Phosphate + Pyruvate → AMP + H+ + Phosphoenolpyruvate + Diphosphate | cytosol | 2.7.9.1 | WP_051332648.1 | -

Genes: WP_029041716.1, WP_051332500.1, WP_029040270.1, WP_029041447.1, WP_029040792.1, WP_029040793.1, WP_051332648.1